Pathway: Alanine, aspartate and glutamate metabolism - Oxalobacter vibrioformis
KEGG pathway ovb00250
Organism: Oxalobacter vibrioformis (Prokaryotes > Bacteria > Betaproteobacteria > Oxalobacter)
Derived from the reference map by orthology, which does not show that the pathway is active here.
Only part of this genome's gene assignments is listed here.
Class: Metabolism > Amino acid metabolism

[Reactions]
  Succinate semialdehyde => Succinate. Succinate semialdehyde + NAD+ + H2O <=> Succinate + NADH + H+ (R00713, EC 1.2.1.16). Catalysed by succinate-semialdehyde dehydrogenase / glutarate-semialdehyde dehydrogenase: NB640_01525.
  Succinate semialdehyde => Succinate. Succinate semialdehyde + NADP+ + H2O <=> Succinate + NADPH + H+ (R00714, EC 1.2.1.16, 1.2.1.79). Catalysed by succinate-semialdehyde dehydrogenase / glutarate-semialdehyde dehydrogenase: NB640_01525.
  L-Glutamate <=> Ammonia + 2-Oxoglutarate. L-Glutamate + NADP+ + H2O <=> 2-Oxoglutarate + Ammonia + NADPH + H+ (R00248, EC 1.4.1.13, 1.4.1.4). Catalysed by glutamate dehydrogenase (NADP+): gdhA (NB640_04385); glutamate synthase (NADPH) large chain: NB640_04120; glutamate synthase (NADPH) small chain: NB640_04115.
  L-Glutamine + 2-Oxoglutarate => L-Glutamate. 2 L-Glutamate + NADP+ <=> L-Glutamine + 2-Oxoglutarate + NADPH + H+ (R00114, EC 1.4.1.13). Catalysed by glutamate synthase (NADPH) large chain: NB640_04120; glutamate synthase (NADPH) small chain: NB640_04115.
  L-Glutamine => Ammonia + L-Glutamate. L-Glutamine + H2O <=> L-Glutamate + Ammonia (R00256, EC 6.3.5.5). Catalysed by carbamoyl-phosphate synthase large subunit: carB (NB640_01900); carbamoyl-phosphate synthase small subunit: carA (NB640_01905).
  L-Glutamine => Carbamoyl phosphate. 2 ATP + L-Glutamine + HCO3- + H2O <=> 2 ADP + Orthophosphate + L-Glutamate + Carbamoyl phosphate (R00575, EC 6.3.5.5). Catalysed by carbamoyl-phosphate synthase large subunit: carB; carbamoyl-phosphate synthase small subunit: carA.
  L-Glutamine => D-Glucosamine 6-phosphate. L-Glutamine + D-Fructose 6-phosphate <=> L-Glutamate + D-Glucosamine 6-phosphate (R00768, EC 2.6.1.16). Catalysed by glutamine---fructose-6-phosphate transaminase (isomerizing): glmS (NB640_06215).
  L-Glutamine => 5-Phosphoribosylamine. 5-Phosphoribosylamine + Diphosphate + L-Glutamate <=> L-Glutamine + 5-Phospho-alpha-D-ribose 1-diphosphate + H2O (R01072, EC 2.4.2.14). Catalysed by amidophosphoribosyltransferase: purF (NB640_03865).
  L-Alanine => Pyruvate. L-Alanine + Glyoxylate <=> Pyruvate + Glycine (R00369, EC 2.6.1.44). Catalysed by alanine-glyoxylate transaminase / serine-glyoxylate transaminase / serine-pyruvate transaminase: NB640_05100.
  L-Aspartate => Oxaloacetate. L-Aspartate + H2O + Oxygen <=> Oxaloacetate + Ammonia + Hydrogen peroxide (R00357, EC 1.4.3.16). Catalysed by L-aspartate oxidase: nadB (NB640_12175).
  L-Aspartate => L-Alanine. L-Aspartate <=> L-Alanine + CO2 (R00397, EC 4.1.1.12). Catalysed by aspartate 4-decarboxylase: NB640_09330.
  L-Asparagine => L-Aspartate. L-Asparagine + H2O <=> L-Aspartate + Ammonia (R00485, EC 3.5.1.1). Catalysed by L-asparaginase: NB640_06030.
  L-Aspartate => N6-(1,2-Dicarboxyethyl)-AMP. GTP + IMP + L-Aspartate <=> GDP + Orthophosphate + N6-(1,2-Dicarboxyethyl)-AMP (R01135, EC 6.3.4.4). Catalysed by adenylosuccinate synthase: NB640_02880.
  N6-(1,2-Dicarboxyethyl)-AMP => Fumarate. N6-(1,2-Dicarboxyethyl)-AMP <=> Fumarate + AMP (R01083, EC 4.3.2.2). Catalysed by adenylosuccinate lyase: purB (NB640_05115).
  L-Aspartate => N-Carbamoyl-L-aspartate. Carbamoyl phosphate + L-Aspartate <=> Orthophosphate + N-Carbamoyl-L-aspartate (R01397, EC 2.1.3.2). Catalysed by aspartate carbamoyltransferase catalytic subunit: NB640_03505.
  L-Aspartate => N-(L-Arginino)succinate. ATP + L-Citrulline + L-Aspartate <=> AMP + Diphosphate + N-(L-Arginino)succinate (R01954, EC 6.3.4.5). Catalysed by argininosuccinate synthase: NB640_05800.
  N-(L-Arginino)succinate => Fumarate. N-(L-Arginino)succinate <=> Fumarate + L-Arginine (R01086, EC 4.3.2.1). Catalysed by argininosuccinate lyase: argH (NB640_08060).
